EMBL GEMs Kaistia granuli DSM 23481 Ko04: Pyrimidine catabolism
Organism: Kaistia granuli DSM 23481 Ko04
3 reactions and 2 genes.
The model file names no subsystems; reactions are grouped by the subsystem or pathway that their identifiers have in BiGG, VMH, KEGG or MetaCyc, so a group may be only a fragment of its pathway.

- 5,6-dihydrouracil + H2O => H+ + N-Carbamoyl-beta-alanine in the cytosol. Dihydropyrimidinase (5,6-dihydrouracil) (EC 3.5.2.2), no gene assigned.
- 2 H+ + H2O + N-Carbamoyl-beta-alanine => Beta-Alanine + CO2 + Ammonium in the cytosol. B-ureidopropionase (EC 3.5.1.6), encoded by WP_018181991.1.
- 5,6-dihydrouracil + Nicotinamide adenine dinucleotide phosphate <=> H+ + Nicotinamide adenine dinucleotide phosphate - reduced + Uracil in the cytosol. Dihydrouracil dehydrogenase (NADP) (EC 1.3.1.2), encoded by WP_018181985.1.

Genes: WP_018181985.1, WP_018181991.1